Selenocysteinyl-tRNA(Sec) biosynthesis in Candida maltosa Xu316

Class: Aminoacyl-tRNA biosynthesis. Proteins placed by automatic annotation (unreviewed entries).

Other members. Genes: G210_2467 (M3J5A2)
